Isopentenyl diphosphate biosynthesis via DXP pathway in Quisquiliibacterium transsilvanicum

Class: Isoprenoid biosynthesis. Proteins placed by automatic annotation (unreviewed entries).

Sub-pathway: isopentenyl diphosphate from 1-deoxy-D-xylulose 5-phosphate
Step 1 of 6: 1-deoxy-D-xylulose-5-phosphate reductoisomerase (EC 1.1.1.267). Genes: dxr (HNQ70_000496, A0A7W8HEB4)
  2-C-methyl-D-erythritol 4-phosphate + NADP(+) = 1-deoxy-D-xylulose 5-phosphate + NADPH + H(+) [RHEA:13717]
Step 2 of 6: 2-C-methyl-D-erythritol 4-phosphate cytidylyltransferase (EC 2.7.7.60). Genes: ispD (HNQ70_000555, A0A7W8HEN8)
  2-C-methyl-D-erythritol 4-phosphate + CTP + H(+) = 4-CDP-2-C-methyl-D-erythritol + diphosphate [RHEA:13429]
Step 4 of 6: 2-C-methyl-D-erythritol 2,4-cyclodiphosphate synthase (EC 4.6.1.12). Genes: ispF (HNQ70_000554, A0A7W8HG55)
  4-CDP-2-C-methyl-D-erythritol 2-phosphate = 2-C-methyl-D-erythritol 2,4-cyclic diphosphate + CMP [RHEA:23864]
Step 5 of 6: (E)-4-hydroxy-3-methylbut-2-enyl-diphosphate synthase (flavodoxin) (EC 1.17.7.3). Genes: ispG (HNQ70_000145, A0A7W8M6R1)
  (2E)-4-hydroxy-3-methylbut-2-enyl diphosphate + oxidized [flavodoxin] + H2O + 2 H(+) = 2-C-methyl-D-erythritol 2,4-cyclic diphosphate + reduced [flavodoxin] [RHEA:43604]
Step 6 of 6: 4-hydroxy-3-methylbut-2-enyl diphosphate reductase (EC 1.17.7.4). Genes: ispH (HNQ70_000860, A0A7W8HF60)
  dimethylallyl diphosphate + 2 oxidized [2Fe-2S]-[ferredoxin] + H2O = (2E)-4-hydroxy-3-methylbut-2-enyl diphosphate + 2 reduced [2Fe-2S]-[ferredoxin] + 2 H(+) [RHEA:24825]
  isopentenyl diphosphate + 2 oxidized [2Fe-2S]-[ferredoxin] + H2O = (2E)-4-hydroxy-3-methylbut-2-enyl diphosphate + 2 reduced [2Fe-2S]-[ferredoxin] + 2 H(+) [RHEA:24488]
